Organism: Caenorhabditis elegans

Inferred computationally, by protein orthology, from the curated human pathway; names of forms and residue numbers follow that pathway's proteins.

Steps:

Step 1: RNA Polymerase II Promoter Opening: First Transition
Inputs: ATP + pol II closed pre-initiation complex
Outputs: Pi + ADP + pol II open pre-initiation complex
Compartment: nucleoplasm
Catalyst: TFIIH, 3'-5' DNA helicase activity (active unit: xpb-1) (EC 5.6.2.4)
Where:
  pol II closed pre-initiation complex = complex of pol II promoter:TFIID:TFIIA:TFIIB:Pol II:TFIIF complex, TFIIH, TFIIE
  pol II promoter:TFIID:TFIIA:TFIIB:Pol II:TFIIF complex = complex of RNA Polymerase II (unphosphorylated):TFIIF complex, pol II promoter:TFIID:TFIIA:TFIIB complex
  RNA Polymerase II (unphosphorylated):TFIIF complex = complex of RNA Polymerase II holoenzyme complex (unphosphorylated), TFIIF
  RNA Polymerase II holoenzyme complex (unphosphorylated) = complex of rpb-8, POLR2A (ama-1), rpb-11, rpb-7, rpb-6, POLR2L (rpb-10), POLR2B (rpb-2), rpb-12, rpb-5, rpb-3, rpb-4, POLR2I (rpb-9)
  TFIIF = complex of gtf-2f2, gtf-2f1
  pol II promoter:TFIID:TFIIA:TFIIB complex = complex of pol II promoter:TFIID complex, TFIIA, GTF2B (ttb-1)
  pol II promoter:TFIID complex = complex of TFIID, DNA containing RNA Polymerase II promoter
  TFIID = complex of taf-4, taf-4, taf-9, taf-5, taf-12, taf-8, taf-2, taf-13, taf-10, taf-3, fust-1, taf-11.3, tbp-1, TAF7,TAF7L, taf-9, taf-6.1, taf-1
  TAF7,TAF7L = any of taf-7.1(1-349), Homologues of TAF7L
  Homologues of TAF7L = any of taf-7.1(1-462), taf-7.2
  TFIIA = complex of pqn-51(275-376), gtf-2A2, pqn-51(1-274)
  TFIIH = complex of xpb-1, gtf-2H2C, gtf-2H5, gtf-2h3, gtf-2h4, xpd-1, gtf-2h1, CAK
  CAK = complex of CDK7 (cdk-7), cyh-1, mnat-1
  TFIIE = complex of gtf-2e1, gtf-2e2
  pol II open pre-initiation complex = complex of TFIID, RNA Polymerase II (unphosphorylated):TFIIF complex, TFIIA, Open DNA -10 to +2 containing RNA Polymerase II promoter, GTF2B (ttb-1), TFIIH, TFIIE
PMID: 9405375, 8946909, 8490964, 7151173, 10024882, 1310361, 10723029, 8156590
Follows, from another pathway: Formation of the closed pre-initiation complex
Leads on, in another pathway, to: NTP Binds Active Site of RNA Polymerase II; Fall Back to Closed Pre-initiation Complex

Members (sub-pathways included) (45): ama-1, cdk-7, cyh-1, fust-1, gtf-2A2, gtf-2E1, gtf-2E2, gtf-2F1, gtf-2F2, gtf-2H1, gtf-2H2C, gtf-2H3, gtf-2H4, gtf-2H5, mnat-1, pqn-51, rpb-10, rpb-11, rpb-12, rpb-2, rpb-3, rpb-4, rpb-5, rpb-6, rpb-7, rpb-8, rpb-9, taf-1, taf-10, taf-11.3, taf-12, taf-13, taf-2, taf-3, taf-4, taf-5, taf-6.1, taf-7.1, taf-7.2, taf-8, taf-9, tbp-1, ttb-1, xpb-1, xpd-1

Pathway: RNA Polymerase II Transcription Initiation And Promoter Clearance
Reactome R-CEL-76042

Parent pathway: RNA Polymerase II Transcription
Contains the pathways:
- RNA Polymerase II Promoter Escape
- RNA Polymerase II Transcription Initiation

PMID: 22982364